AMP biosynthesis via salvage pathway in Fusobacterium equinum

Class: Purine metabolism. Proteins placed by automatic annotation (unreviewed entries).

Sub-pathway: AMP from ADP
Step 1 of 1: adenylate kinase (EC 2.7.4.3). Genes: adk (HMPREF3206_01856, A0A133N6R2)
  AMP + ATP = 2 ADP [RHEA:12973]

Sub-pathway: AMP from adenine
Step 1 of 1: adenine phosphoribosyltransferase (EC 2.4.2.7). Genes: apt (HMPREF3206_00889, A0A133NF13)
  AMP + diphosphate = 5-phospho-alpha-D-ribose 1-diphosphate + adenine [RHEA:16609]
